One subsystem of Gut microbiome atlas model msp_0505, a genome-scale metabolic model of unclassified Oscillibacter (metagenomic species pangenome msp_0505): 3 reactions.
The model file names no subsystems; reactions are grouped by the subsystem or pathway that their identifiers have in BiGG, VMH, KEGG or MetaCyc, so a group may be only a fragment of its pathway.

1. L-Glutamate racemase, EC 5.1.1.3
   L-Glutamate <=> D-Glutamate  (cytosol)

2. UDP-N-acetylmuramoyl-L-alanine:D-glutamate ligase(ADP-forming), EC 6.3.2.9
   ATP + D-Glutamate + UDP-N-acetylmuramoyl-L-alanine => ADP + Phosphate + H+ + UDP-N-acetylmuramoyl-L-alanyl-D-glutamate  (cytosol)

3. UDP-N-acetylmuramate:L-alanine ligase (ADP-forming), EC 6.3.2.8
   ATP + L-Alanine + UDP-MurNAc => ADP + Phosphate + H+ + UDP-N-acetylmuramoyl-L-alanine  (cytosol)

Subsystem: D-Glutamine and D-glutamate metabolism